Protoheme biosynthesis in Leucobacter aridicollis

Class: Porphyrin-containing compound metabolism. Proteins placed by automatic annotation (unreviewed entries).

Member: coproporphyrin ferrochelatase (EC 4.99.1.9). Genes: cpfC (BJ960_002275, A0A852RLD4)
  Fe-coproporphyrin III + 2 H(+) = coproporphyrin III + Fe(2+) [RHEA:49572]
